L-tryptophan biosynthesis in Micractinium conductrix

Class: Amino-acid biosynthesis. Proteins placed by automatic annotation (unreviewed entries).

Sub-pathway: L-tryptophan from chorismate
Step 4 of 5: indole-3-glycerol-phosphate synthase (EC 4.1.1.48). Genes: C2E20_8687 (A0A2P6V0Q6)
  1-(2-carboxyphenylamino)-1-deoxy-D-ribulose 5-phosphate + H(+) = (1S,2R)-1-C-(indol-3-yl)glycerol 3-phosphate + CO2 + H2O [RHEA:23476]
Step 5 of 5: tryptophan synthase (EC 4.2.1.20). Genes: C2E20_4211 (A0A2P6VEB3), g113 (C2E20_0113, A0A2P6VQC2)
  (1S,2R)-1-C-(indol-3-yl)glycerol 3-phosphate + L-serine = D-glyceraldehyde 3-phosphate + L-tryptophan + H2O [RHEA:10532]

Not placed at a step:
Member: isovaleryl-CoA dehydrogenase (EC 1.3.8.4). Genes: C2E20_7508 (A0A2P6V4D7)
  3-methylbutanoyl-CoA + oxidized [electron-transfer flavoprotein] + H(+) = 3-methylbut-2-enoyl-CoA + reduced [electron-transfer flavoprotein] [RHEA:12276]
Other members. Genes: C2E20_2078 (A0A2P6VLL0), C2E20_1823 (A0A2P6VLR2)
